Organism: Methylophaga muralis. Proteins placed by automatic annotation (unreviewed entries).

Sub-pathway: (R)-lactate from methylglyoxal
Step 1 of 2: lactoylglutathione lyase (EC 4.4.1.5). Genes: gloA_1 (A9E74_00163, A0A1E3GXW3)
  (R)-S-lactoylglutathione = methylglyoxal + glutathione [RHEA:19069]
Step 2 of 2: hydroxyacylglutathione hydrolase (EC 3.1.2.6). Genes: gloB_1 (A9E74_00896, A0A1E3GTG7)
  an S-(2-hydroxyacyl)glutathione + H2O = a 2-hydroxy carboxylate + glutathione + H(+) [RHEA:21864]

Pathway: methylglyoxal degradation (secondary metabolite metabolism) in Methylophaga muralis.
